Organism: Sphingobium psychrophilum. Proteins placed by automatic annotation (unreviewed entries).

Sub-pathway: (S)-malate from isocitrate
Step 2 of 2: malate synthase (EC 2.3.3.9). Genes: glcB (HHL08_11365, A0A7X9ZTN0)
  glyoxylate + acetyl-CoA + H2O = (S)-malate + CoA + H(+) [RHEA:18181]

Pathway: glyoxylate cycle (carbohydrate metabolism) in Sphingobium psychrophilum.
